Pyruvate metabolism - Crassaminicella indica
KEGG pathway cras00620
Organism: Crassaminicella indica (Prokaryotes > Bacteria > Clostridia > Crassaminicella)
Projected from a reference pathway through KEGG orthologs, so not all of it need apply to this organism.
Class: Metabolism > Carbohydrate metabolism

[Phosphate acetyltransferase-acetate kinase pathway, acetyl-CoA => acetate (module M00579, complete in this genome)]
(1) Acetyl-CoA <=> Acetyl phosphate. Acetyl-CoA + Orthophosphate <=> CoA + Acetyl phosphate (R00230, EC 2.3.1.8). Catalysed by putative phosphotransacetylase: KVH43_10560.
(2) Acetyl phosphate <=> Acetate. ATP + Acetate <=> ADP + Acetyl phosphate (R00315, EC 2.7.2.1). Catalysed by acetate kinase: KVH43_11030.

[Further reactions]
* Pyruvate <=> Acetyl-CoA. 2 Reduced ferredoxin + Acetyl-CoA + CO2 + 2 H+ <=> 2 Oxidized ferredoxin + Pyruvate + CoA (R01196, EC 1.2.7.1, 1.2.7.11). Catalysed by 2-oxoglutarate/2-oxoacid ferredoxin oxidoreductase subunit alpha: KVH43_02510, KVH43_11985; 2-oxoglutarate/2-oxoacid ferredoxin oxidoreductase subunit beta: KVH43_02505, KVH43_11980; pyruvate-ferredoxin/flavodoxin oxidoreductase: nifJ (KVH43_04815), nifJ (KVH43_05455).
* Pyruvate <=> Acetyl-CoA. Pyruvate + CoA + Oxidized flavodoxin <=> Acetyl-CoA + CO2 + Reduced flavodoxin (R10866, EC 1.2.8.1). Catalysed by pyruvate-ferredoxin/flavodoxin oxidoreductase: nifJ.
* Pyruvate <=> Phosphoenolpyruvate. ATP + Pyruvate + Orthophosphate <=> AMP + Phosphoenolpyruvate + Diphosphate (R00206, EC 2.7.9.1). Catalysed by pyruvate, orthophosphate dikinase: ppdK (KVH43_10090).
* Phosphoenolpyruvate => Pyruvate. ATP + Pyruvate <=> ADP + Phosphoenolpyruvate (R00200, EC 2.7.1.40). Catalysed by pyruvate kinase: pyk (KVH43_01445), pyk (KVH43_04875).
* Acetyl-CoA + Formate <=> Pyruvate. Acetyl-CoA + Formate <=> CoA + Pyruvate (R00212, EC 2.3.1.54). Catalysed by formate C-acetyltransferase: pflB (KVH43_12620).
* Acetyl-CoA => Acetoacetyl-CoA. 2 Acetyl-CoA <=> CoA + Acetoacetyl-CoA (R00238, EC 2.3.1.9). Catalysed by acetyl-CoA C-acetyltransferase: KVH43_03485.
* (S)-Malate <=> Pyruvate. (S)-Malate + NAD+ <=> Pyruvate + CO2 + NADH + H+ (R00214, EC 1.1.1.38). Catalysed by malate dehydrogenase (oxaloacetate-decarboxylating): KVH43_02005, KVH43_06005.
* Pyruvate => Oxaloacetate. ATP + Pyruvate + HCO3- <=> ADP + Orthophosphate + Oxaloacetate (R00344, EC 6.4.1.1). Catalysed by pyruvate carboxylase: KVH43_08415.
* Acetate <=> Acetyl-CoA. Succinyl-CoA + Acetate <=> Acetyl-CoA + Succinate (R10343, EC 2.8.3.18). Catalysed by succinyl-CoA:acetate CoA-transferase: KVH43_02265, KVH43_06030.
* Acetyl-CoA => Malonyl-CoA. ATP + Acetyl-CoA + HCO3- <=> ADP + Orthophosphate + Malonyl-CoA (R00742, EC 6.4.1.2). Catalysed by acetyl-CoA carboxylase, biotin carboxylase subunit: KVH43_02315; acetyl-CoA carboxylase carboxyl transferase subunit alpha: KVH43_02305; acetyl-CoA carboxylase carboxyl transferase subunit beta: accD (KVH43_02310); acetyl-CoA carboxylase biotin carboxyl carrier protein: accB (KVH43_02320).
* Acetyl-CoA => alpha-Isopropylmalate. alpha-Isopropylmalate + CoA <=> Acetyl-CoA + 3-Methyl-2-oxobutanoic acid + H2O (R01213, EC 2.3.3.13). Catalysed by 2-isopropylmalate synthase: KVH43_05325, cimA (KVH43_08360).
* Oxaloacetate <=> Phosphoenolpyruvate. ATP + Oxaloacetate <=> ADP + Phosphoenolpyruvate + CO2 (R00341, EC 4.1.1.49). Catalysed by phosphoenolpyruvate carboxykinase (ATP): KVH43_06830.
* Phosphoenolpyruvate => Pyruvate. Nucleoside triphosphate + Pyruvate <=> NDP + Phosphoenolpyruvate (R02320, EC 2.7.1.40). Catalysed by pyruvate kinase: pyk.
* Oxaloacetate => Pyruvate. Oxaloacetate + 2 Sodium cation <=> Pyruvate + CO2 + 2 Sodium cation (R12212, EC 7.2.4.2). Catalysed by oxaloacetate decarboxylase (Na+ extruding) subunit alpha: KVH43_07495; carboxybiotin decarboxylase: KVH43_06070.
* (S)-Malate <=> Fumarate. (S)-Malate <=> Fumarate + H2O (R01082, EC 4.2.1.2). Catalysed by fumarate hydratase subunit alpha: KVH43_05995; fumarate hydratase subunit beta: KVH43_06000.
* Acetaldehyde <=> Acetyl-CoA. Acetaldehyde + CoA + NAD+ <=> Acetyl-CoA + NADH + H+ (R00228, EC 1.2.1.10). Catalysed by acetaldehyde dehydrogenase (acetylating): KVH43_06785; acetaldehyde dehydrogenase / alcohol dehydrogenase: adhE (KVH43_05295).
* Ethanol <=> Acetaldehyde. Ethanol + NAD+ <=> Acetaldehyde + NADH + H+ (R00754, EC 1.1.1.1). Catalysed by acetaldehyde dehydrogenase / alcohol dehydrogenase: adhE.
* (R)-S-Lactoylglutathione => (R)-Lactate. (R)-S-Lactoylglutathione + H2O <=> Glutathione + (R)-Lactate (R01736, EC 3.1.2.6). Catalysed by hydroxyacylglutathione hydrolase: KVH43_08610, KVH43_11340.
* (R)-S-Lactoylglutathione <=> Methylglyoxal. (R)-S-Lactoylglutathione <=> Glutathione + Methylglyoxal (R02530, EC 4.4.1.5). Catalysed by lactoylglutathione lyase: KVH43_06165.

[Compounds on the reference map, across all species]
Pyruvate; Acetyl-CoA; Acetate; Oxaloacetate; Succinate; Formate; Thiamin diphosphate; Phosphoenolpyruvate; Malonyl-CoA; Acetaldehyde; Fumarate; (S)-Malate; (S)-Lactate; Acetyl phosphate; (R)-Lactate; Acetoacetyl-CoA; (S)-Lactaldehyde; Ethanol; Methylglyoxal; (R)-Lactaldehyde; (R)-2-Hydroxybutane-1,2,4-tricarboxylate; (R)-2-Ethylmalate; alpha-Isopropylmalate; Acetylenedicarboxylate; (R)-S-Lactoylglutathione; 2-Hydroxyethylenedicarboxylate; 2-(alpha-Hydroxyethyl)thiamine diphosphate; Acetyl adenylate; 2-Propylmalate; Enzyme N6-(lipoyl)lysine; Enzyme N6-(dihydrolipoyl)lysine; [Dihydrolipoyllysine-residue acetyltransferase] S-acetyldihydrolipoyllysine

[Modules complete in this genome]
* Phosphate acetyltransferase-acetate kinase pathway, acetyl-CoA => acetate (M00579)
* Pyruvate oxidation, pyruvate => acetyl-CoA (M00307)

[Related pathways]
* Glycolysis / Gluconeogenesis; Citrate cycle (TCA cycle); Fatty acid biosynthesis; Alanine, aspartate and glutamate metabolism; Glycine, serine and threonine metabolism; Valine, leucine and isoleucine biosynthesis; Lysine biosynthesis; Glyoxylate and dicarboxylate metabolism; Propanoate metabolism; Butanoate metabolism; Nicotinate and nicotinamide metabolism
